# beta-Alanine metabolism - Vibrio parahaemolyticus UCM-V493
KEGG pathway vph00410
Organism: Vibrio parahaemolyticus UCM-V493 (Prokaryotes > Bacteria > other Gammaproteobacteria > Vibrio)
Projected from a reference pathway through KEGG orthologs, so not all of it need apply to this organism.
Class: Metabolism > Metabolism of other amino acids

## Reactions
* Propenoyl-CoA <=> 3-Hydroxypropionyl-CoA. 3-Hydroxypropionyl-CoA <=> Propenoyl-CoA + H2O (R03045, EC 4.2.1.17). Catalysed by 3-hydroxyacyl-CoA dehydrogenase / enoyl-CoA hydratase / 3-hydroxybutyryl-CoA epimerase: VPUCM_2296; 3-hydroxyacyl-CoA dehydrogenase / enoyl-CoA hydratase / 3-hydroxybutyryl-CoA epimerase / enoyl-CoA isomerase: VPUCM_0029.
* 3-Oxopropanoate => Acetyl-CoA. 3-Oxopropanoate + CoA + NAD+ <=> Acetyl-CoA + CO2 + NADH + H+ (R00705, EC 1.2.1.18, 1.2.1.27). Catalysed by malonate-semialdehyde dehydrogenase (acetylating) / methylmalonate-semialdehyde dehydrogenase: VPUCM_20556, VPUCM_21021.
* 3-Oxopropanoate => Acetyl-CoA. 3-Oxopropanoate + CoA + NADP+ <=> Acetyl-CoA + CO2 + NADPH + H+ (R00706, EC 1.2.1.18). Catalysed by malonate-semialdehyde dehydrogenase (acetylating) / methylmalonate-semialdehyde dehydrogenase: VPUCM_20556, VPUCM_21021.
* beta-Alanine <=> 3-Oxopropanoate. beta-Alanine + 2-Oxoglutarate <=> 3-Oxopropanoate + L-Glutamate (R00908, EC 2.6.1.19). Catalysed by 4-aminobutyrate aminotransferase / (S)-3-amino-2-methylpropionate transaminase / 5-aminovalerate transaminase: VPUCM_1852.
* beta-Alanine => Pantothenate. ATP + (R)-Pantoate + beta-Alanine <=> AMP + Diphosphate + Pantothenate (R02473, EC 6.3.2.1). Catalysed by pantoate--beta-alanine ligase: VPUCM_2595.
